Hexose metabolism in Indolivaga capnocytophagoides

Class: Carbohydrate metabolism. Proteins placed by automatic annotation (unreviewed entries).

Member: aldose 1-epimerase (EC 5.1.3.3). Genes: E2605_09960 (A0A4Y8L187), E2605_04530 (A0A4Y8L756), E2605_00015 (A0A4Y8LAM4)
  alpha-D-glucose = beta-D-glucose [RHEA:10264]
